Organism: Musa acuminata
Source: MapMan bin assignment (PLAZA 5.0)

Genes assigned to this bin (4):
Ma02_g14390, Ma04_g28930, Ma05_g28520, Ma04_g35090

MapMan bin: RNA processing > RNA chaperone activities > RNA chaperone (RZ1)
Identifier: 16.7.2
Parent bin: RNA processing > RNA chaperone activities
